Pathway: Acute myeloid leukemia - Cricetulus griseus (Chinese hamster)
KEGG pathway cge05221
Organism: Cricetulus griseus (Chinese hamster) (Eukaryotes > Animals > Mammals > Rodents)
Projected from a reference pathway through KEGG orthologs, so not all of it need apply to this organism.
Class: Human Diseases > Cancer: specific types

Acute myeloid leukemia (AML) is a disease that is characterized by uncontrolled proliferation of clonal neoplastic cells and accumulation in the bone marrow of blasts with an impaired differentiation program. AML accounts for approximately 80% of all adult leukemias and remains the most common cause of leukemia death. Two major types of genetic events have been described that are crucial for leukemic transformation. A proposed necessary first event is disordered cell growth and upregulation of cell survival genes. The most common of these activating events were observed in the RTK Flt3, in N-Ras and K-Ras, in Kit, and sporadically in other RTKs. Alterations in myeloid transcription factors governing hematopoietic differentiation provide second necessary event for leukemogenesis. Transcription factor fusion proteins such as AML-ETO, PML-RARalpha or PLZF-RARalpha block myeloid cell differentiation by repressing target genes. In other cases, the transcription factors themselves are mutated.

Interactions and regulation (reference wiring, genes placed by orthology):
Kit activates Pik3ca group (Pik3ca, Pik3cb, Pik3cd, Pik3r1, Pik3r2, 100774067 [PIK3R1_2_3]), Grb2 and Stat3/100755571 [STAT5A]/100750571 [STAT5B].
Grb2 activates Sos1/Sos2.
Sos1/Sos2 activates Hras group (Hras, Kras, Nras, 100771078 [KRAS], 113837633 [KRAS], 113837935 [KRAS], 113837956 [KRAS], 113837960 [KRAS], 113838098 [KRAS], 113838146 [KRAS], 113838228 [KRAS], 113838326 [KRAS], 113838417 [KRAS], 113838488 [KRAS], 113838583 [KRAS], 113838653 [KRAS], 113838676 [KRAS], 113838679 [KRAS], 113838692 [KRAS], 113838722 [KRAS], 113838746 [KRAS], 113838796 [KRAS], 113838818 [KRAS], 113838871 [KRAS], 113838872 [KRAS], 113838876 [KRAS], 113838892 [KRAS], 113838898 [KRAS], 113838914 [KRAS], 113838921 [KRAS], 113838942 [KRAS], 113838943 [KRAS], 113839007 [KRAS], 113839011 [KRAS], 113839127 [KRAS], 118239746 [KRAS], 118239767 [KRAS], 118239768 [KRAS], 118239770 [KRAS], 118239801 [KRAS], 118239825 [KRAS]).
Hras group activates Pik3ca group and Braf/Raf1/Araf.
Pik3ca group is linked to Akt3/Akt2/Akt1 via Phosphatidylinositol-3,4,5-trisphosphate.
Akt3/Akt2/Akt1 activates Chuk/Ikbkb/Ikbkg and Mtor by phosphorylation.
Akt3/Akt2/Akt1 inhibits Bad by phosphorylation.
Chuk/Ikbkb/Ikbkg acts indirectly on Nfkb1/Rela.
Mtor activates Rps6kb1/Rps6kb2.
Mtor inhibits Eif4ebp1.
Braf/Raf1/Araf activates Map2k1 group (Map2k1, Map2k2, 103158537 [MAP2K1], 113835540 [MAP2K1]) by phosphorylation.
Map2k1 group activates Mapk3/Mapk1 by phosphorylation.
Stat3/100755571 [STAT5A]/100750571 [STAT5B] induces expression of Pim1 and Pim2.
Flt3 activates Pik3ca group, Grb2 and Stat3/100755571 [STAT5A]/100750571 [STAT5B].
Flt3 inhibits 113837181 [CEBPA] and Spi1.
Spi1 has lost its interaction with Cd14, Itgam and Fcgr1a.
113837181 [CEBPA] has lost its interaction with Per2.
Nras activates Pik3ca group and Braf/Raf1/Araf.
Kras group (Kras, 100771078 [KRAS], 113837633 [KRAS], 113837935 [KRAS], 113837956 [KRAS], 113837960 [KRAS], 113838098 [KRAS], 113838146 [KRAS], 113838228 [KRAS], 113838326 [KRAS], 113838417 [KRAS], 113838488 [KRAS], 113838583 [KRAS], 113838653 [KRAS], 113838676 [KRAS], 113838679 [KRAS], 113838692 [KRAS], 113838722 [KRAS], 113838746 [KRAS], 113838796 [KRAS], 113838818 [KRAS], 113838871 [KRAS], 113838872 [KRAS], 113838876 [KRAS], 113838892 [KRAS], 113838898 [KRAS], 113838914 [KRAS], 113838921 [KRAS], 113838942 [KRAS], 113838943 [KRAS], 113839007 [KRAS], 113839011 [KRAS], 113839127 [KRAS], 118239746 [KRAS], 118239767 [KRAS], 118239768 [KRAS], 118239770 [KRAS], 118239801 [KRAS], 118239825 [KRAS]) activates Pik3ca group and Braf/Raf1/Araf.
Runx1 has lost its interaction with Csf1r, Mpo/100757792 [MPO] and Csf2.
Runx1/Runx1t1 inhibits 113837181 [CEBPA] and Spi1.
Runx1/Runx1t1 induces expression of Jup.
Jup induces expression of Ccnd1, Myc and Ppard.
Jup binds Tcf7 group (Tcf7, Tcf7l1, Tcf7l2, Lef1).
Spi1 has lost its interaction with Csf1r.
Rara/Pml induces expression of Ccna2/Ccna1, Jup, Rara/Zbtb16 and Myc.
Rara/Pml inhibits Spi1.
Rara/Pml represses expression of Cebpe and Bcl2a1.
Rara/Zbtb16 induces expression of Ccna2/Ccna1 and Jup.
Rara/Zbtb16 represses expression of Dusp6.

Genes:
Pik3ca (100689251): phosphatidylinositol 4,5-bisphosphate 3-kinase catalytic subunit alpha isoform isoform X1 [K00922; EC 2.7.1.153]
Pik3cb (100689252): phosphatidylinositol 4,5-bisphosphate 3-kinase catalytic subunit beta isoform isoform X2 [K00922; EC 2.7.1.153]
Pik3cd (100769225): phosphatidylinositol 4,5-bisphosphate 3-kinase catalytic subunit delta isoform isoform X2 [K00922; EC 2.7.1.153]
Bad (100760426): bcl2-associated agonist of cell death isoform X2 [K02158]
Bcl2a1 (100758620): LOW QUALITY PROTEIN: bcl-2-related protein A1 [K02162]
Nfkb1 (100770607): nuclear factor NF-kappa-B p105 subunit isoform X3 [K02580]
Tcf7 (100757390): transcription factor 7 isoform X2 [K02620]
Per2 (100772001): period circadian protein homolog 2 isoform X1 [K02633]
Pik3r1 (100750761): phosphatidylinositol 3-kinase regulatory subunit alpha isoform X1 [K02649]
Pik3r2 (100771181): phosphatidylinositol 3-kinase regulatory subunit beta isoform X2 [K02649]
100774067: phosphatidylinositol 3-kinase regulatory subunit gamma isoform X1 [K02649]
Hras (100773737): GTPase HRas isoform X2 [K02833]
Sos1 (100757521): son of sevenless homolog 1 isoform X2 [K03099]
Sos2 (100769325): son of sevenless homolog 2 isoform X3 [K03099]
Grb2 (100769627): growth factor receptor-bound protein 2 isoform X1 [K04364]
Braf (100771486): LOW QUALITY PROTEIN: serine/threonine-protein kinase B-raf isoform X6 [K04365; EC 2.7.11.1]
Raf1 (100769018): RAF proto-oncogene serine/threonine-protein kinase [K04366; EC 2.7.11.1]
Map2k1 (100689403): dual specificity mitogen-activated protein kinase kinase 1 [K04368; EC 2.7.12.2]
103158537: Unknown dual specificity mitogen-activated protein kinase kinase 1-like isoform X2 [K04368; EC 2.7.12.2]
113835540: dual specificity mitogen-activated protein kinase kinase 1-like isoform X1 [K04368; EC 2.7.12.2]
Map2k2 (100774204): dual specificity mitogen-activated protein kinase kinase 2 isoform X2 [K04369; EC 2.7.12.2]
Mapk3 (100753149): mitogen-activated protein kinase 3 isoform X2 [K04371; EC 2.7.11.24]
Mapk1 (100759514): mitogen-activated protein kinase 1 isoform X2 [K04371; EC 2.7.11.24]
Myc (100773301): myc proto-oncogene protein isoform X2 [K04377]
Cd14 (100757057): monocyte differentiation antigen CD14 [K04391]
Akt3 (100752454): RAC-gamma serine/threonine-protein kinase [K04456; EC 2.7.11.1]
Akt2 (100768351): RAC-beta serine/threonine-protein kinase isoform X2 [K04456; EC 2.7.11.1]
Akt1 (100769460): RAC-alpha serine/threonine-protein kinase isoform X2 [K04456; EC 2.7.11.1]
Chuk (100754432): inhibitor of nuclear factor kappa-B kinase subunit alpha isoform X5 [K04467; EC 2.7.11.10]
Tcf7l1 (100753225): transcription factor 7-like 1 isoform X2 [K04490]
Tcf7l2 (100758400): transcription factor 7-like 2 isoform X33 [K04491]
Lef1 (100761200): lymphoid enhancer-binding factor 1 isoform X3 [K04492]
Ccnd1 (100689063): G1/S-specific cyclin-D1 [K04503]
Ppard (100755002): peroxisome proliferator-activated receptor delta [K04504]
Rps6kb1 (100757513): ribosomal protein S6 kinase beta-1 isoform X1 [K04688; EC 2.7.11.1]
Rps6kb2 (100760227): ribosomal protein S6 kinase beta-2 [K04688; EC 2.7.11.1]
Stat3 (100755865): signal transducer and activator of transcription 3 isoform X9 [K04692]
Pim1 (100751275): serine/threonine-protein kinase pim-1 isoform X2 [K04702; EC 2.7.11.1]
Rela (100763542): transcription factor p65 isoform X4 [K04735]
Csf1r (100763221): macrophage colony-stimulating factor 1 receptor [K05090; EC 2.7.10.1]
Kit (100751027): mast/stem cell growth factor receptor Kit isoform X3 [K05091; EC 2.7.10.1]
Flt3 (100761902): receptor-type tyrosine-protein kinase FLT3 isoform X2 [K05092; EC 2.7.10.1]
Csf2 (100765221): granulocyte-macrophage colony-stimulating factor [K05427]
Itgam (100758889): integrin alpha-M isoform X2 [K06461]
Fcgr1a (100774550): high affinity immunoglobulin gamma Fc receptor I [K06498]
Ccna2 (100759649): cyclin-A2 isoform X2 [K06627]
Ccna1 (100769969): cyclin-A1 isoform X2 [K06627]
Mtor (100755421): serine/threonine-protein kinase mTOR [K07203; EC 2.7.11.1]
Eif4ebp1 (100769654): eukaryotic translation initiation factor 4E-binding protein 1 [K07205]
Ikbkb (100750488): inhibitor of nuclear factor kappa-B kinase subunit beta isoform X1 [K07209; EC 2.7.11.10]
Ikbkg (100759762): NF-kappa-B essential modulator isoform X6 [K07210]
Kras (100763178): GTPase KRas isoform X4 [K07827]
100771078: Unknown GTPase KRas-like isoform X2 [K07827]
113837633: Unknown GTPase KRas-like isoform X1 [K07827]
113837935: Unknown GTPase KRas-like isoform X2 [K07827]
113837956: Unknown GTPase KRas-like [K07827]
113837960: Unknown GTPase KRas-like [K07827]
113838098: Unknown GTPase KRas-like [K07827]
113838146: Unknown GTPase KRas-like isoform X1 [K07827]
113838228: Unknown GTPase KRas-like isoform X1 [K07827]
113838326: Unknown GTPase KRas-like [K07827]
113838417: Unknown GTPase KRas-like isoform X1 [K07827]
113838488: Unknown GTPase KRas-like [K07827]
113838583: Unknown GTPase KRas-like isoform X1 [K07827]
113838653: Unknown GTPase KRas-like isoform X2 [K07827]
113838676: Unknown GTPase KRas-like [K07827]
113838679: Unknown GTPase KRas-like isoform X1 [K07827]
113838692: Unknown GTPase KRas-like [K07827]
113838722: Unknown GTPase KRas-like isoform X1 [K07827]
113838746: Unknown GTPase KRas-like [K07827]
113838796: Unknown GTPase KRas-like isoform X1 [K07827]
113838818: Unknown GTPase KRas-like [K07827]
113838871: Unknown GTPase KRas-like [K07827]
113838872: Unknown GTPase KRas-like [K07827]
113838876: Unknown GTPase KRas-like [K07827]
113838892: Unknown GTPase KRas-like [K07827]
113838898: Unknown GTPase KRas-like [K07827]
113838914: Unknown GTPase KRas-like [K07827]
113838921: Unknown GTPase KRas-like [K07827]
113838942: Unknown GTPase KRas-like isoform X1 [K07827]
113838943: Unknown GTPase KRas-like isoform X1 [K07827]
113839007: Unknown GTPase HRas-like isoform X1 [K07827]
113839011: Unknown GTPase KRas-like [K07827]
113839127: Unknown GTPase KRas-like [K07827]
118239746: Unknown GTPase KRas-like isoform X1 [K07827]
118239767: Unknown GTPase KRas-like isoform X1 [K07827]
118239768: Unknown GTPase KRas-like [K07827]
118239770: Unknown GTPase KRas-like [K07827]
118239801: Unknown GTPase KRas-like [K07827]
118239825: Unknown GTPase KRas-like isoform X1 [K07827]
Nras (100757614): GTPase NRas [K07828]
Runx1 (100758283): runt-related transcription factor 1 isoform X5 [K08367]
Rara (100771910): retinoic acid receptor alpha isoform X1 [K08527]
Pim2 (100762236): serine/threonine-protein kinase pim-2 [K08806; EC 2.7.11.1]
Araf (100751432): serine/threonine-protein kinase A-Raf isoform X5 [K08845; EC 2.7.11.1]
113837181: CCAAT/enhancer-binding protein alpha [K09055]
Spi1 (100763362): transcription factor PU.1 isoform X4 [K09438]
Cebpe (100770450): CCAAT/enhancer-binding protein epsilon [K10051]
Runx1t1 (100768348): LOW QUALITY PROTEIN: protein CBFA2T1 isoform X2 [K10053]
Pml (100757598): protein PML isoform X1 [K10054; EC 2.3.2.-]
Zbtb16 (100769421): zinc finger and BTB domain-containing protein 16 isoform X2 [K10055]
Jup (100760007): junction plakoglobin [K10056]
Mpo (100752227): myeloperoxidase [K10789; EC 1.11.2.2]
100757792: LOW QUALITY PROTEIN: myeloperoxidase-like [K10789; EC 1.11.2.2]
100755571: signal transducer and activator of transcription 5A isoform X1 [K11223]
100750571: signal transducer and activator of transcription 5B isoform X2 [K11224]
Dusp6 (100764365): dual specificity protein phosphatase 6 isoform X1 [K21946; EC 3.1.3.16, 3.1.3.48]
